Galactarate degradation in Mangrovibacter phragmitis

Class: Carbohydrate acid metabolism. Proteins placed by automatic annotation (unreviewed entries).

Sub-pathway: D-glycerate from galactarate
Step 1 of 3: galactarate dehydratase (EC 4.2.1.42). Genes: garD (A9B99_14640, A0A1B7L023)
  galactarate = 5-dehydro-4-deoxy-D-glucarate + H2O [RHEA:16005]
Step 2 of 3: 2-dehydro-3-deoxyglucarate aldolase (EC 4.1.2.20). Genes: garL (A9B99_14630, A0A1B7KZV2)
  2-dehydro-3-deoxy-D-glucarate = 2-hydroxy-3-oxopropanoate + pyruvate [RHEA:10268]
  5-dehydro-4-deoxy-D-glucarate = 2-hydroxy-3-oxopropanoate + pyruvate [RHEA:27726]
  D-glyceraldehyde + pyruvate = 2-dehydro-3-deoxy-L-galactonate [RHEA:80055]
Step 3 of 3: 2-hydroxy-3-oxopropionate reductase (EC 1.1.1.60). Genes: garR (A9B99_14625, A0A1B7KZF0)
  (R)-glycerate + NAD(+) = 2-hydroxy-3-oxopropanoate + NADH + H(+) [RHEA:18845]
  (R)-glycerate + NADP(+) = 2-hydroxy-3-oxopropanoate + NADPH + H(+) [RHEA:18841]
